IMP biosynthesis via de novo pathway in Thermodesulfobium narugense DSM 14796

Class: Purine metabolism. Proteins placed by automatic annotation (unreviewed entries).

Sub-pathway: IMP from 5-formamido-1-(5-phospho-D-ribosyl)imidazole-4-carboxamide
Step 1 of 1: IMP cyclohydrolase (EC 3.5.4.10); phosphoribosylaminoimidazolecarboxamide formyltransferase (EC 2.1.2.3). Genes: purH (Thena_0623, M1E701)
  IMP + H2O = 5-formamido-1-(5-phospho-D-ribosyl)imidazole-4-carboxamide [RHEA:18445]
  (6R)-10-formyltetrahydrofolate + 5-amino-1-(5-phospho-beta-D-ribosyl)imidazole-4-carboxamide = 5-formamido-1-(5-phospho-D-ribosyl)imidazole-4-carboxamide + (6S)-5,6,7,8-tetrahydrofolate [RHEA:22192]

Sub-pathway: N(1)-(5-phospho-D-ribosyl)glycinamide from 5-phospho-alpha-D-ribose 1-diphosphate
Step 1 of 2: amidophosphoribosyltransferase (EC 2.4.2.14). Genes: purF (Thena_0620, M1E4K7)
  5-phospho-beta-D-ribosylamine + L-glutamate + diphosphate = 5-phospho-alpha-D-ribose 1-diphosphate + L-glutamine + H2O [RHEA:14905]
Step 2 of 2: phosphoribosylamine--glycine ligase (EC 6.3.4.13). Genes: purD (Thena_0624, M1E5G8)
  5-phospho-beta-D-ribosylamine + glycine + ATP = N(1)-(5-phospho-beta-D-ribosyl)glycinamide + ADP + phosphate + H(+) [RHEA:17453]

Sub-pathway: N(2)-formyl-N(1)-(5-phospho-D-ribosyl)glycinamide from N(1)-(5-phospho-D-ribosyl)glycinamide (10-formyl THF route)
Step 1 of 1: phosphoribosylglycinamide formyltransferase 1 (EC 2.1.2.2). Genes: purN (Thena_0622, M1E836)
  N(1)-(5-phospho-beta-D-ribosyl)glycinamide + (6R)-10-formyltetrahydrofolate = N(2)-formyl-N(1)-(5-phospho-beta-D-ribosyl)glycinamide + (6S)-5,6,7,8-tetrahydrofolate + H(+) [RHEA:15053]

Sub-pathway: 5-amino-1-(5-phospho-D-ribosyl)imidazole from N(2)-formyl-N(1)-(5-phospho-D-ribosyl)glycinamide
Step 1 of 2: phosphoribosylformylglycinamidine synthase (EC 6.3.5.3). Genes: purL (Thena_1233, M1E569)
  N(2)-formyl-N(1)-(5-phospho-beta-D-ribosyl)glycinamide + L-glutamine + ATP + H2O = 2-formamido-N(1)-(5-O-phospho-beta-D-ribosyl)acetamidine + L-glutamate + ADP + phosphate + H(+) [RHEA:17129]
Step 2 of 2: phosphoribosylformylglycinamidine cyclo-ligase (EC 6.3.3.1). Genes: purM (Thena_0621, M1E6N7)
  2-formamido-N(1)-(5-O-phospho-beta-D-ribosyl)acetamidine + ATP = 5-amino-1-(5-phospho-beta-D-ribosyl)imidazole + ADP + phosphate + H(+) [RHEA:23032]

Sub-pathway: 5-amino-1-(5-phospho-D-ribosyl)imidazole-4-carboxylate from 5-amino-1-(5-phospho-D-ribosyl)imidazole (N5-CAIR route)
Step 2 of 2: 5-(carboxyamino)imidazole ribonucleotide mutase (EC 5.4.99.18). Genes: purE (Thena_0625, M1E4K8)
  5-carboxyamino-1-(5-phospho-D-ribosyl)imidazole + H(+) = 5-amino-1-(5-phospho-D-ribosyl)imidazole-4-carboxylate [RHEA:13193]

Sub-pathway: 5-amino-1-(5-phospho-D-ribosyl)imidazole-4-carboxamide from 5-amino-1-(5-phospho-D-ribosyl)imidazole-4-carboxylate
Step 1 of 2: phosphoribosylaminoimidazolesuccinocarboxamide synthase (EC 6.3.2.6). Genes: purC (Thena_0122, M1E5L8)
  5-amino-1-(5-phospho-D-ribosyl)imidazole-4-carboxylate + L-aspartate + ATP = (2S)-2-[5-amino-1-(5-phospho-beta-D-ribosyl)imidazole-4-carboxamido]succinate + ADP + phosphate + 2 H(+) [RHEA:22628]
Step 2 of 2: adenylosuccinate lyase (EC 4.3.2.2). Genes: Thena_0121 (M1E476)
  (2S)-2-[5-amino-1-(5-phospho-beta-D-ribosyl)imidazole-4-carboxamido]succinate = 5-amino-1-(5-phospho-beta-D-ribosyl)imidazole-4-carboxamide + fumarate [RHEA:23920]
  N(6)-(1,2-dicarboxyethyl)-AMP = fumarate + AMP [RHEA:16853]
